Organism: Paracidovorax avenae ATCC 19860. Proteins placed by automatic annotation (unreviewed entries).

Member: anhydro-N-acetylmuramic acid kinase (EC 2.7.1.170). Genes: anmK (Acav_3963, F0Q3F1)
  1,6-anhydro-N-acetyl-beta-muramate + ATP + H2O = N-acetyl-D-muramate 6-phosphate + ADP + H(+) [RHEA:24952]

Pathway: 1,6-anhydro-N-acetylmuramate degradation (amino-sugar metabolism) in Paracidovorax avenae ATCC 19860.
